EMBL GEMs Bacillus litoralis C44: Membrane Lipid Metabolism
Organism: Bacillus litoralis C44
47 reactions and 21 genes.
The model file names no subsystems; reactions are grouped by the subsystem or pathway that their identifiers have in BiGG, VMH, KEGG or MetaCyc, so a group may be only a fragment of its pathway.

1. Acyl-CoA dehydrogenase (butanoyl-CoA) (ACOAD1f), EC 1.3.99.3
   Butanoyl-CoA + FAD ⇌ Crotonoyl-CoA + FADH2  (cytosol)
   Genes: WP_066323765.1

2. 3-hydroxyacyl-CoA dehydratase (3-hydroxybutanoyl-CoA) (ECOAH1), EC 4.2.1.55
   (S)-3-Hydroxybutanoyl-CoA ⇌ Crotonoyl-CoA + H2O  (cytosol)
   Genes: WP_066323775.1 or WP_066335961.1 or WP_066336945.1

3. Acyl-CoA dehydrogenase (hexanoyl-CoA) (ACOAD2f), EC 1.3.99.3
   FAD + Hexanoyl-CoA (n-C6:0CoA) ⇌ FADH2 + Trans-Hex-2-enoyl-CoA  (cytosol)
   Genes: WP_066323765.1

4. 3-hydroxyacyl-CoA dehydratase (3-hydroxyhexanoyl-CoA) (ECOAH2), EC 4.2.1.74
   (S)-3-Hydroxyhexanoyl-CoA ⇌ H2O + Trans-Hex-2-enoyl-CoA  (cytosol)
   Genes: WP_066323775.1 or WP_066334150.1 or WP_066336945.1 or WP_066339563.1

5. Acyl-CoA dehydrogenase (octanoyl-CoA) (ACOAD3f), EC 1.3.99.3
   FAD + Octanoyl-CoA (n-C8:0CoA) ⇌ FADH2 + Trans-Oct-2-enoyl-CoA  (cytosol)
   Genes: WP_066323765.1

6. 3-hydroxyacyl-CoA dehydratase (3-hydroxyoctanoyl-CoA) (ECOAH3), EC 4.2.1.74
   (S)-3-Hydroxyoctanoyl-CoA ⇌ H2O + Trans-Oct-2-enoyl-CoA  (cytosol)
   Genes: WP_066323775.1 or WP_066334150.1 or WP_066336945.1 or WP_066339563.1

7. Acyl-CoA dehydrogenase (dodecanoyl-CoA) (ACOAD5f), EC 1.3.99.3
   Dodecanoyl-CoA (n-C12:0CoA) + FAD → Trans-Dodec-2-enoyl-CoA + FADH2  (cytosol)
   Genes: WP_066323765.1

8. 3-hydroxyacyl-CoA dehydratase (3-hydroxydodecanoyl-CoA) (ECOAH5), EC 4.2.1.74
   (S)-3-Hydroxydodecanoyl-CoA ⇌ Trans-Dodec-2-enoyl-CoA + H2O  (cytosol)
   Genes: WP_066323775.1 or WP_066336945.1

9. Acyl-CoA dehydrogenase (tetradecanoyl-CoA) (ACOAD6f), EC 1.3.99.3
   FAD + Tetradecanoyl-CoA (n-C14:0CoA) ⇌ FADH2 + Trans-Tetradec-2-enoyl-CoA  (cytosol)
   Genes: WP_066323765.1

10. 3-cis-2-trans-enoyl-CoA isomerase (CTECOAI6), EC 5.3.3.8
   Tetradecenoyl-CoA (n-C14:1CoA) ⇌ Trans-Tetradec-2-enoyl-CoA  (cytosol)
   Genes: WP_066323775.1 or WP_066336945.1 or WP_083964822.1

11. 3-hydroxyacyl-CoA dehydratase (3-hydroxytetradecanoyl-CoA) (ECOAH6), EC 4.2.1.74
   (S)-3-Hydroxytetradecanoyl-CoA ⇌ H2O + Trans-Tetradec-2-enoyl-CoA  (cytosol)
   Genes: WP_066323775.1 or WP_066334150.1 or WP_066336945.1 or WP_066339563.1

12. Acyl-CoA dehydrogenase (octadecanoyl-CoA) (ACOAD8f)
   FAD + Stearoyl-CoA (n-C18:0CoA) ⇌ FADH2 + Trans-Octadec-2-enoyl-CoA  (cytosol)
   Genes: WP_066323765.1

13. 3-cis-2-trans-enoyl-CoA isomerase (CTECOAI8), EC 5.3.3.8
   Octadecenoyl-CoA (n-C18:1CoA) ⇌ Trans-Octadec-2-enoyl-CoA  (cytosol)
   Genes: WP_066323775.1 or WP_066336945.1 or WP_083964822.1

14. 3-hydroxyacyl-CoA dehydratase (3-hydroxyoctadecanoyl-CoA) (ECOAH8), EC 4.2.1.134
   (S)-3-Hydroxyoctadecanoyl-CoA ⇌ H2O + Trans-Octadec-2-enoyl-CoA  (cytosol)
   Genes: WP_066323775.1 or WP_066336945.1

15. 3-cis-2-trans-enoyl-CoA isomerase (CTECOAI7), EC 5.3.3.8
   Hexadecenoyl-CoA (n-C16:1CoA) ⇌ Trans-Hexadec-2-enoyl-CoA  (cytosol)
   Genes: WP_066323775.1 or WP_066336945.1 or WP_083964822.1

16. Acyl-CoA dehydrogenase (hexadecanoyl-CoA) (ACOAD7f), EC 1.3.99.3
   FAD + Palmitoyl-CoA (n-C16:0CoA) ⇌ FADH2 + Trans-Hexadec-2-enoyl-CoA  (cytosol)
   Genes: WP_066323765.1

17. 3-hydroxyacyl-CoA dehydratase (3-hydroxyhexadecanoyl-CoA) (ECOAH7), EC 4.2.1.74
   (S)-3-Hydroxyhexadecanoyl-CoA ⇌ H2O + Trans-Hexadec-2-enoyl-CoA  (cytosol)
   Genes: WP_066323775.1 or WP_066334150.1 or WP_066336945.1 or WP_066339563.1

18. 3-hydroxyacyl-CoA dehydrogenase (acetoacetyl-CoA) (HACD1i), EC 1.1.1.35
   (S)-3-Hydroxybutanoyl-CoA + NAD+ → Acetoacetyl-CoA + H+ + NADH  (cytosol)
   Genes: WP_083964822.1

19. Acetyl-CoA C-acetyltransferase (ACACT1r), EC 2.3.1.9
   2 Acetyl-CoA ⇌ Acetoacetyl-CoA + CoA  (cytosol)
   Genes: WP_066328499.1 or WP_066331372.1 or WP_066336544.1 or WP_083964419.1

20. 3-hydroxyacyl-CoA dehydrogenase (3-oxooctadecanoyl-CoA) (HACD8i), EC 1.1.1.35
   (S)-3-Hydroxyoctadecanoyl-CoA + NAD+ → 3-Oxooctadecanoyl-CoA + H+ + NADH  (cytosol)
   Genes: WP_083964822.1

21. Acetyl-CoA acyltransferase (hexadecanoyl-CoA), (r) (ACACT8r)
   3-Oxooctadecanoyl-CoA + CoA ⇌ Acetyl-CoA + Palmitoyl-CoA (n-C16:0CoA)  (cytosol)
   Genes: WP_066336544.1 or WP_083964419.1

22. Acetyl-CoA C-acyltransferase (butanoyl-CoA) (r) (ACACT2r), EC 2.3.1.9
   Acetyl-CoA + Butanoyl-CoA ⇌ 3-Oxohexanoyl-CoA + CoA  (cytosol)
   Genes: WP_066329902.1 or WP_066331372.1 or WP_066336544.1 or WP_083964419.1

23. 3-hydroxyacyl-CoA dehydrogenase (3-oxohexanoyl-CoA) (HACD2), EC 1.1.1.35
   3-Oxohexanoyl-CoA + H+ + NADH ⇌ (S)-3-Hydroxyhexanoyl-CoA + NAD+  (cytosol)
   Genes: WP_066329900.1

24. 3-hydroxyacyl-CoA dehydrogenase (3-oxohexanoyl-CoA) (HACD2i), EC 1.1.1.35
   (S)-3-Hydroxyhexanoyl-CoA + NAD+ → 3-Oxohexanoyl-CoA + H+ + NADH  (cytosol)
   Genes: WP_083964822.1

25. Acetyl-CoA C-acyltransferase (hexanoyl-CoA) (r) (ACACT3r), EC 2.3.1.9
   Acetyl-CoA + Hexanoyl-CoA (n-C6:0CoA) ⇌ 3-Oxooctanoyl-CoA + CoA  (cytosol)
   Genes: WP_066329902.1 or WP_066331372.1 or WP_066336544.1 or WP_083964419.1

26. 3-hydroxyacyl-CoA dehydrogenase (3-oxooctanoyl-CoA) (HACD3), EC 1.1.1.35
   3-Oxooctanoyl-CoA + H+ + NADH ⇌ (S)-3-Hydroxyoctanoyl-CoA + NAD+  (cytosol)
   Genes: WP_066329900.1

27. 3-hydroxyacyl-CoA dehydrogenase (3-oxooctanoyl-CoA) (HACD3i), EC 1.1.1.35
   (S)-3-Hydroxyoctanoyl-CoA + NAD+ → 3-Oxooctanoyl-CoA + H+ + NADH  (cytosol)
   Genes: WP_083964822.1

28. Acetyl-CoA C-acyltransferase (octanoyl-CoA) (r) (ACACT4r), EC 2.3.1.9
   Acetyl-CoA + Octanoyl-CoA (n-C8:0CoA) ⇌ 3-Oxodecanoyl-CoA + CoA  (cytosol)
   Genes: WP_066329902.1 or WP_066331372.1 or WP_066336544.1 or WP_083964419.1

29. 3-hydroxyacyl-CoA dehydrogenase (3-oxodecanoyl-CoA) (HACD4), EC 1.1.1.35
   3-Oxodecanoyl-CoA + H+ + NADH ⇌ (S)-3-Hydroxydecanoyl-CoA + NAD+  (cytosol)
   Genes: WP_066329900.1

30. 3-hydroxyacyl-CoA dehydratase (3-hydroxydecanoyl-CoA) (ECOAH4), EC 4.2.1.74
   (S)-3-Hydroxydecanoyl-CoA ⇌ Trans-Dec-2-enoyl-CoA + H2O  (cytosol)
   Genes: WP_066323775.1 or WP_066334150.1 or WP_066336945.1 or WP_066339563.1

31. Acyl-CoA dehydrogenase (decanoyl-CoA) (ACOAD4f), EC 1.3.99.3
   Decanoyl-CoA (n-C10:0CoA) + FAD ⇌ Trans-Dec-2-enoyl-CoA + FADH2  (cytosol)
   Genes: WP_066323765.1

32. 3-hydroxyacyl-CoA dehydrogenase (3-oxodecanoyl-CoA) (HACD4i), EC 1.1.1.35
   (S)-3-Hydroxydecanoyl-CoA + NAD+ → 3-Oxodecanoyl-CoA + H+ + NADH  (cytosol)
   Genes: WP_083964822.1

33. Acetyl-CoA C-acyltransferase (dodecanoyl-CoA) (r) (ACACT6r), EC 2.3.1.9
   Acetyl-CoA + Dodecanoyl-CoA (n-C12:0CoA) ⇌ 3-Oxotetradecanoyl-CoA + CoA  (cytosol)
   Genes: WP_066331372.1 or WP_066336544.1 or WP_083964419.1

34. 3-hydroxyacyl-CoA dehydrogenase (3-oxotetradecanoyl-CoA) (HACD6), EC 1.1.1.35
   3-Oxotetradecanoyl-CoA + H+ + NADH ⇌ (S)-3-Hydroxytetradecanoyl-CoA + NAD+  (cytosol)
   Genes: WP_066329900.1

35. 3-hydroxyacyl-CoA dehydrogenase (3-oxotetradecanoyl-CoA) (HACD6i), EC 1.1.1.35
   (S)-3-Hydroxytetradecanoyl-CoA + NAD+ → 3-Oxotetradecanoyl-CoA + H+ + NADH  (cytosol)
   Genes: WP_083964822.1

36. Acetyl-CoA C-acyltransferase (tetradecanoyl-CoA) (r) (ACACT7r), EC 2.3.1.9
   Acetyl-CoA + Tetradecanoyl-CoA (n-C14:0CoA) ⇌ 3-Oxohexadecanoyl-CoA + CoA  (cytosol)
   Genes: WP_066329902.1 or WP_066331372.1 or WP_066336544.1 or WP_083964419.1

37. 3-hydroxyacyl-CoA dehydrogenase (3-oxohexadecanoyl-CoA) (HACD7), EC 1.1.1.35
   3-Oxohexadecanoyl-CoA + H+ + NADH ⇌ (S)-3-Hydroxyhexadecanoyl-CoA + NAD+  (cytosol)
   Genes: WP_066329900.1

38. 3-hydroxyacyl-CoA dehydrogenase (3-oxohexadecanoyl-CoA) (HACD7i), EC 1.1.1.35
   (S)-3-Hydroxyhexadecanoyl-CoA + NAD+ → 3-Oxohexadecanoyl-CoA + H+ + NADH  (cytosol)
   Genes: WP_083964822.1

39. Acetyl-CoA carboxylase (ACCOAC), EC 6.4.1.2
   Acetyl-CoA + ATP + Bicarbonate → ADP + H+ + Malonyl-CoA + Phosphate  (cytosol)
   Genes: WP_066326802.1 and WP_066326804.1 and WP_066331845.1 and WP_066335336.1 and WP_066335339.1

40. Malonyl-CoA-ACP transacylase (MCOATA), EC 2.3.1.86
   Acyl carrier protein + Malonyl-CoA ⇌ CoA + Malonyl-[acyl-carrier protein]  (cytosol)

41. Beta-ketoacyl-ACP synthase (KAS14), EC 2.3.1.86
   Acetyl-ACP + H+ + Malonyl-[acyl-carrier protein] → Acyl carrier protein + Acetoacetyl-ACP + CO2  (cytosol)
   Genes: WP_066332525.1 or WP_066337441.1

42. Acetyl-CoA ACP transacylase (ACOATA), EC 2.3.1.86
   Acyl carrier protein + Acetyl-CoA ⇌ Acetyl-ACP + CoA  (cytosol)
   Genes: WP_066332525.1 or WP_066337441.1 or (WP_066337441.1 and WP_066337843.1)

43. Beta-ketoacyl-ACP synthase (2) (KAS15), EC 2.3.1.180
   Acetyl-CoA + H+ + Malonyl-[acyl-carrier protein] → Acetoacetyl-ACP + CO2 + CoA  (cytosol)
   Genes: WP_066332525.1 or WP_066337441.1

44. Malonyl-ACP decarboxylase (MACPD), EC 4.1.1.87
   H+ + Malonyl-[acyl-carrier protein] → Acetyl-ACP + CO2  (cytosol)
   Genes: WP_066332525.1 or WP_066337441.1

45. Acetyl-CoA C-acyltransferase (decanoyl-CoA) (r) (ACACT5r), EC 2.3.1.9
   3-Oxododecanoyl-CoA + CoA → Acetyl-CoA + Decanoyl-CoA (n-C10:0CoA)  (cytosol)
   Genes: WP_066331372.1 or WP_066336544.1 or WP_083964419.1

46. 3-hydroxyacyl-CoA dehydrogenase (3-oxododecanoyl-CoA) (HACD5), EC 1.1.1.35
   3-Oxododecanoyl-CoA + H+ + NADH ⇌ (S)-3-Hydroxydodecanoyl-CoA + NAD+  (cytosol)
   Genes: WP_066329900.1

47. 3-hydroxyacyl-CoA dehydrogenase (3-oxododecanoyl-CoA) (HACD5i), EC 1.1.1.35
   (S)-3-Hydroxydodecanoyl-CoA + NAD+ → 3-Oxododecanoyl-CoA + H+ + NADH  (cytosol)
   Genes: WP_083964822.1

Genes: WP_066328499.1, WP_066331372.1, WP_066336544.1, WP_083964419.1, WP_066329902.1, WP_066326802.1, WP_066326804.1, WP_066331845.1, WP_066335336.1, WP_066335339.1, WP_066323765.1, WP_066332525.1, WP_066337441.1, WP_066337843.1, WP_066323775.1, WP_066336945.1, WP_083964822.1, WP_066335961.1, WP_066334150.1, WP_066339563.1, WP_066329900.1